Organism: Magnolia biondii
Source: MapMan bin assignment (PLAZA 5.0)

GTP-cyclohydrolase (1):
MBI07_g27660_MAGBIO

Nudix-type hydrolase (1):
MBI10_g35795_MAGBIO

Dihydroneopterin aldolase (1):
MBI07_g23221_MAGBIO

MapMan bin: Coenzyme metabolism > tetrahydrofolate metabolism > pterin biosynthesis
Identifier: 7.5.2
Parent bin: Coenzyme metabolism > tetrahydrofolate metabolism
Child terms with annotated genes: Coenzyme metabolism > tetrahydrofolate metabolism > pterin biosynthesis > GTP-cyclohydrolase (GCH1) (1); Coenzyme metabolism > tetrahydrofolate metabolism > pterin biosynthesis > Nudix-type hydrolase (1); Coenzyme metabolism > tetrahydrofolate metabolism > pterin biosynthesis > dihydroneopterin aldolase (1)
